Pathway: Biosynthesis of ansamycins - Polymorphospora rubra
KEGG pathway pry01051
Organism: Polymorphospora rubra (Prokaryotes > Bacteria > Actinomycetota > Polymorphospora)
The steps and any description are KEGG's general ones. This genome's genes are matched to them by orthology.
Class: Metabolism > Metabolism of terpenoids and polyketides

Reactions
UDP-glucose => UDP-3-ketoglucose. UDP-glucose + NAD+ <=> UDP-3-ketoglucose + NADH + H+ (R06594, EC 1.1.1.-). Catalysed by oxidoreductase: rifL (Prubr_62810).
UDP-3-ketoglucose => UDP-kanosamine. UDP-3-ketoglucose + L-Glutamate <=> UDP-kanosamine + 2-Oxoglutarate (R06586, EC 2.6.1.-). Catalysed by 3-amino-5-hydroxybenzoate synthase: rifK (Prubr_62820).
UDP-kanosamine <=> Kanosamine (R06587). Catalysed by AHBA synthesis associated protein: rifM_1 (Prubr_62390), rifM_2 (Prubr_62800).
Kanosamine => Kanosamine 6-phosphate. ATP + Kanosamine <=> ADP + Kanosamine 6-phosphate (R06588, EC 2.7.1.179). Catalysed by kanosamine 6-kinase: rifN (Prubr_62850).
Aminofructose 6-phosphate => Iminoerythrose 4-phosphate. Aminofructose 6-phosphate + D-Ribose 5-phosphate <=> Iminoerythrose 4-phosphate + Sedoheptulose 7-phosphate (R06590, EC 2.2.1.1). Catalysed by transketolase: tktA (Prubr_02330), Prubr_26340, Prubr_68000.
AminoDAHP => AminoDHQ. AminoDAHP <=> AminoDHQ + Orthophosphate (R06592). Catalysed by 5-deoxy-5-amino-3-dehydroquinate synthase: rifG (Prubr_62790).
AminoDHQ => 5-Amino-5-deoxy-3-dehydroshikimate. AminoDHQ <=> 5-Amino-5-deoxy-3-dehydroshikimate + H2O (R06593). Catalysed by 5-deoxy-5-amino-3-dehydroquinate dehydratase: rifJ (Prubr_62830).
5-Amino-5-deoxy-3-dehydroshikimate => 3-Amino-5-hydroxybenzoate. 5-Amino-5-deoxy-3-dehydroshikimate <=> 3-Amino-5-hydroxybenzoate + H2O (R06595, EC 4.2.1.144). Catalysed by 3-amino-5-hydroxybenzoate synthase: rifK.

Other genes on the map
mhpA (Prubr_62740): 3-(3-hydroxyphenyl)propionate hydroxylase [K16022]

Compounds on the reference map, across all species
UDP-glucose; Rifamycin B; Rifamycin; Ansamitocin P-3; AminoDAHP; 3-Amino-5-hydroxybenzoate; 5-Amino-5-deoxy-3-dehydroshikimate; AminoDHQ; Proansamycin X; Proansamitocin; UDP-3-ketoglucose; UDP-kanosamine; Kanosamine; Kanosamine 6-phosphate; Aminofructose 6-phosphate; Iminoerythrose 4-phosphate; Protorifamycin I; Rifamycin W; Rifamycin S; 34a-Deoxy-rifamycin W; Rifamycin W-hemiacetal; Rifamycin Z; Demethyl-desacetyl-rifamycin S; 27-O-Demethyl-25-O-desacetylrifamycin SV; 27-O-Demethylrifamycin SV; 19-Chloroproansamitocin; 20-O-Methyl-19-chloroproansamitocin; N-Demethyl-desepoxymaytansinol; N-Demethyl-desepoxyansamitocin P-3; N-Demethylansamitocin P-3; Ansamitocinoside P-3; 4''-O-Carbamoyl ansamitocinoside P-3

Drugs
Rifamycin (USAN/INN)

Related pathways
Amino sugar and nucleotide sugar metabolism
